A KEGG organism pathway
Organism: Burkholderia orbicola (Prokaryotes > Bacteria > Betaproteobacteria > Burkholderia)
Projected from a reference pathway through KEGG orthologs, so not all of it need apply to this organism.

Interactions and regulation (reference wiring, genes placed by orthology):
- Bcenmc03_2638 [acrA] group (Bcenmc03_2638 [acrA], Bcenmc03_3225 [acrA], Bcenmc03_5686 [acrA], Bcenmc03_6463 [acrA], Bcenmc03_6680 [acrA], Bcenmc03_6991 [acrA]) binds Bcenmc03_2637 [acrB] group (Bcenmc03_2637 [acrB], Bcenmc03_3224 [acrB], Bcenmc03_5687 [acrB], Bcenmc03_6464 [acrB], Bcenmc03_6681 [acrB], Bcenmc03_6992 [acrB]).
- The complex of Bcenmc03_2638 [acrA] group + Bcenmc03_2637 [acrB] group binds Bcenmc03_3333 [tolC]/Bcenmc03_5005 [tolC]/Bcenmc03_5578 [tolC].
- Bcenmc03_2027 [lpxA] activates KDO2-lipid A.

Genes:
- Bcenmc03_1884: glycosyl transferase family 2 [K10012; EC 2.4.2.53]
- Bcenmc03_1887: polysaccharide deacetylase [K13014; EC 3.5.1.-]
- Bcenmc03_2587: N-acetylmuramoyl-L-alanine amidase [K01448; EC 3.5.1.28]
- Bcenmc03_5391: cell wall hydrolase/autolysin [K01448; EC 3.5.1.28]
- Bcenmc03_1088: protease Do [K04771; EC 3.4.21.107]
- Bcenmc03_2645: protease Do [K04771; EC 3.4.21.107]
- Bcenmc03_5787: peptidase S1 and S6 chymotrypsin/Hap [K04771; EC 3.4.21.107]
- Bcenmc03_2936: DSBA oxidoreductase [K03673; EC 1.8.4.15]
- Bcenmc03_2099: peptidyl-prolyl cis-trans isomerase cyclophilin type [K03767; EC 5.2.1.8]
- Bcenmc03_2638: efflux transporter, RND family, MFP subunit [K03585]
- Bcenmc03_3225: efflux transporter, RND family, MFP subunit [K03585]
- Bcenmc03_5686: efflux transporter, RND family, MFP subunit [K03585]
- Bcenmc03_6463: efflux transporter, RND family, MFP subunit [K03585]
- Bcenmc03_6680: efflux transporter, RND family, MFP subunit [K03585]
- Bcenmc03_6991: efflux transporter, RND family, MFP subunit [K03585]
- Bcenmc03_2637: transporter, hydrophobe/amphiphile efflux-1 (HAE1) family [K18138]
- Bcenmc03_3224: acriflavin resistance protein [K18138]
- Bcenmc03_5687: acriflavin resistance protein [K18138]
- Bcenmc03_6464: transporter, hydrophobe/amphiphile efflux-1 (HAE1) family [K18138]
- Bcenmc03_6681: transporter, hydrophobe/amphiphile efflux-1 (HAE1) family [K18138]
- Bcenmc03_6992: acriflavin resistance protein [K18138]
- Bcenmc03_3333: outer membrane efflux protein [K12340]
- Bcenmc03_5005: outer membrane efflux protein [K12340]
- Bcenmc03_5578: outer membrane efflux protein [K12340]
- Bcenmc03_2027: acyl-(acyl-carrier-protein)--UDP-N-acetylglucosamine O-acyltransferase [K00677; EC 2.3.1.129]
- Bcenmc03_5804: protein of unknown function DUF470 [K14205; EC 2.3.2.3]

This pathway is Cationic antimicrobial peptide (CAMP) resistance - Burkholderia orbicola.
KEGG pathway bcm01503
Class: Human Diseases > Drug resistance: antimicrobial
